A KEGG organism pathway
Organism: Kaustia mangrovi (Prokaryotes > Bacteria > Alphaproteobacteria > Kaustia)
Genes are placed on KEGG's reference pathway by orthology. The organism may not use every step.

[Interactions and regulation (reference wiring, genes placed by orthology)]
  HW532_03830 [pleC]/HW532_04095 [pleC] activates HW532_02070 [pleD] by phosphorylation.
  HW532_03830 [pleC]/HW532_04095 [pleC] inhibits HW532_02075 [divK] by dephosphorylation.
  HW532_02075 [divK] inhibits HW532_21785 [cckA].
  HW532_21785 [cckA] activates HW532_15530 [chpT] by phosphorylation.
  HW532_15530 [chpT] activates HW532_15535 [ctrA] by phosphorylation.
  HW532_15530 [chpT] inhibits HW532_05415 [cpdR] by phosphorylation.
  HW532_15535 [ctrA] induces expression of HW532_02075 [divK], HW532_20625 [ftsQ], ftsA, ftsW, HW532_04980 [ccrM], HW532_14895 [flp] and HW532_02070 [pleD].
  dnaA/HW532_18385 [dnaA]/HW532_18995 [dnaA] induces expression of HW532_19450 [dnaB].
  lon inhibits HW532_04980 [ccrM].
  The complex of HW532_16000 [clpP]/HW532_20080 [clpP] + clpX inhibits HW532_15535 [ctrA].
  The complex of HW532_16000 [clpP]/HW532_20080 [clpP] + clpX inhibits HW532_05415 [cpdR].

[Genes]
  lon (HW532_20090): endopeptidase La [K01338; EC 3.4.21.53]
  HW532_16000: ATP-dependent Clp protease proteolytic subunit [K01358; EC 3.4.21.92]
  HW532_20080: ATP-dependent Clp protease proteolytic subunit [K01358; EC 3.4.21.92]
  dnaA (HW532_12195): chromosomal replication initiator protein DnaA [K02313]
  HW532_18385: hypothetical protein [K02313]
  HW532_18995: hypothetical protein [K02313]
  HW532_19450: replicative DNA helicase [K02314; EC 5.6.2.3]
  HW532_02070: PleD family two-component system response regulator [K02488; EC 2.7.7.65]
  HW532_14895: hypothetical protein [K02651]
  clpX (HW532_20085): ATP-dependent Clp protease ATP-binding subunit ClpX [K03544]
  ftsW (HW532_20600): putative lipid II flippase FtsW [K03588; EC 2.4.99.28]
  HW532_20625: cell division protein FtsQ/DivIB [K03589]
  ftsA (HW532_20630): cell division protein FtsA [K03590]
  HW532_03830: hypothetical protein [K07716; EC 2.7.13.3]
  HW532_04095: PAS-domain containing protein [K07716; EC 2.7.13.3]
  HW532_02075: response regulator [K11443]
  HW532_04980: site-specific DNA-methyltransferase [K13581; EC 2.1.1.72]
  HW532_15535: response regulator transcription factor [K13584]
  HW532_21785: response regulator [K13587; EC 2.7.13.3]
  HW532_15530: histidine phosphotransferase [K13588]
  HW532_05415: response regulator [K13589]
  HW532_05205: cyclic-di-GMP phosphodiesterase, flagellum assembly factor TipF [K13593]

This pathway is Cell cycle - Caulobacter - Kaustia mangrovi.
KEGG pathway kmn04112
Class: Cellular Processes > Cell growth and death
